# Bacterial chemotaxis - Enterobacter sp. FY-07
KEGG pathway enf02030
Organism: Enterobacter sp. FY-07 (Prokaryotes > Bacteria > Enterobacteria > Enterobacter)
Derived from the reference map by orthology, which does not show that the pathway is active here.
Class: Cellular Processes > Cell motility

Chemotaxis is the process by which cells sense chemical gradients in their environment and then move towards more favorable conditions. In chemotaxis, events at the receptors control autophosphorylation of the CheA histidine kinase, and the phosphohistidine is the substrate for the response regulator CheY, which catalyzes the transfer of the phosphoryl group to a conserved aspartate. The resulting CheY-P can interact with the switch mechanism in the motor. This interaction causes a change in behavior, such as in direction or speed of rotation of flagella.

## Interactions and regulation (reference wiring, genes placed by orthology)
AKI40_2008 [cheA] activates AKI40_2014 [cheY], AKI40_2013 [cheB] and AKI40_1586 [cheV] by phosphorylation.
AKI40_2013 [cheB] activates and inhibits tar group (tar, tsr, AKI40_4509 [mcp], AKI40_3376 [mcp], AKI40_3402 [mcp], AKI40_1111 [mcp], AKI40_3708 [mcp], AKI40_3735 [mcp], AKI40_1482 [mcp], AKI40_3765 [mcp], AKI40_3026 [mcp], AKI40_0752 [mcp], AKI40_0874 [mcp], AKI40_1832 [mcp], AKI40_3014 [tsr], AKI40_4317 [tsr], AKI40_3701 [tsr], AKI40_4473 [tsr], AKI40_2011 [tar], AKI40_2091 [tar], AKI40_2921 [tar], AKI40_0670 [tar], AKI40_3189 [tar], AKI40_3244 [trg], AKI40_1831 [trg]) and AKI40_0669 [aer]/AKI40_2680 [aer]/AKI40_3130 [aer] by demethylation.
AKI40_0669 [aer]/AKI40_2680 [aer]/AKI40_3130 [aer] activates the complex of AKI40_2009 [cheW] + AKI40_2008 [cheA].
tar group activates the complex of AKI40_2009 [cheW] + AKI40_2008 [cheA].
AKI40_2014 [cheY] acts indirectly on the complex of fliN + fliM + fliG.
AKI40_2014 [cheY] dissociates from AKI40_0173 [cheC].
The complex of fliN + fliM + fliG acts indirectly on the complex of motA + motB.
cheR activates and inhibits tar group and AKI40_0669 [aer]/AKI40_2680 [aer]/AKI40_3130 [aer] by methylation.
AKI40_2015 [cheZ] inhibits AKI40_2014 [cheY] by dephosphorylation.
fliN inhibits AKI40_2014 [cheY] by dephosphorylation.
Maltose activates malE.
malE activates AKI40_2011 [tar] group (AKI40_2011 [tar], AKI40_2091 [tar], AKI40_2921 [tar], AKI40_0670 [tar], AKI40_3189 [tar]).
AKI40_2011 [tar] group activates the complex of AKI40_2009 [cheW] + AKI40_2008 [cheA].
D-Ribose activates AKI40_4932 [rbsB]/AKI40_4593 [rbsB].
AKI40_4932 [rbsB]/AKI40_4593 [rbsB] activates AKI40_3244 [trg]/AKI40_1831 [trg].
AKI40_3244 [trg]/AKI40_1831 [trg] activates the complex of AKI40_2009 [cheW] + AKI40_2008 [cheA].
D-Galactose activates mglB.
mglB activates AKI40_3244 [trg]/AKI40_1831 [trg].
Dipeptide activates AKI40_0191 [dppA]/AKI40_3230 [dppA]/AKI40_3196 [dppA].
Serine activates tsr group (tsr, AKI40_3014 [tsr], AKI40_4317 [tsr], AKI40_3701 [tsr], AKI40_4473 [tsr]).
tsr group activates the complex of AKI40_2009 [cheW] + AKI40_2008 [cheA].
L-Aspartate activates AKI40_2011 [tar] group.

## Genes
AKI40_4509: Methyl-accepting chemotaxis sensory transducer [K03406]
tar (AKI40_2668): Methyl-accepting chemotaxis protein II [K03406]
AKI40_3376: Methyl-accepting chemotaxis sensory transducer [K03406]
AKI40_3402: Methyl-accepting chemotaxis sensory transducer [K03406]
AKI40_1111: Methyl-accepting chemotaxis sensory transducer [K03406]
AKI40_3708: Methyl-accepting chemotaxis sensory transducer [K03406]
AKI40_3735: Methyl-accepting chemotaxis sensory transducer [K03406]
AKI40_1482: Methyl-accepting chemotaxis sensory transducer [K03406]
AKI40_3765: Methyl-accepting chemotaxis sensory transducer [K03406]
AKI40_3026: Methyl-accepting chemotaxis sensory transducer [K03406]
AKI40_0752: Methyl-accepting chemotaxis sensory transducer [K03406]
AKI40_0874: Methyl-accepting chemotaxis sensory transducer with Cache sensor [K03406]
AKI40_1832: Methyl-accepting chemotaxis sensory transducer [K03406]
AKI40_3014: Methyl-accepting chemotaxis sensory transducer [K05874]
tsr (AKI40_4494): Methyl-accepting chemotaxis sensory transducer [K05874]
AKI40_4317: Methyl-accepting chemotaxis sensory transducer [K05874]
AKI40_3701: Methyl-accepting chemotaxis sensory transducer [K05874]
AKI40_4473: Methyl-accepting chemotaxis sensory transducer [K05874]
AKI40_2011: Methyl-accepting chemotaxis sensory transducer [K05875]
AKI40_2091: Methyl-accepting chemotaxis protein II [K05875]
AKI40_2921: Methyl-accepting chemotaxis protein II [K05875]
AKI40_0670: Methyl-accepting chemotaxis sensory transducer [K05875]
AKI40_3189: Methyl-accepting chemotaxis sensory transducer [K05875]
AKI40_3244: Methyl-accepting chemotaxis sensory transducer [K05876]
AKI40_1831: Methyl-accepting chemotaxis sensory transducer [K05876]
AKI40_0669: Methyl-accepting chemotaxis sensory transducer [K03776]
AKI40_2680: Histidine kinase, HAMP region [K03776]
AKI40_3130: Methyl-accepting chemotaxis sensory transducer [K03776]
malE (AKI40_4672): Maltose ABC transporter periplasmic protein [K10108]
AKI40_4932: D-ribose transporter subunit RbsB [K10439]
AKI40_4593: Ribose transport system substrate-binding protein [K10439]
mglB (AKI40_1664): Galactose ABC transporter, periplasmic galactose-binding protein [K10540]
AKI40_0191: Dipeptide ABC transporter, periplasmic dipeptide-binding protein DppA [K12368]
AKI40_3230: ABC-type dipeptide transport system, periplasmic component [K12368]
AKI40_3196: Dipeptide ABC transporter, periplasmic dipeptide-binding protein DppA [K12368]
AKI40_2008: Sensory transducer kinase CheA [K03407; EC 2.7.13.3]
AKI40_2009: Chemotaxis signal transduction protein [K03408]
AKI40_2014: Response regulator containing CheY-like receiver, AAA-type ATPase, and DNA-binding domain [K03413]
AKI40_0173: CheC, inhibitor of MCP methylation [K03410]
AKI40_2015: Chemotaxis phosphatase, CheZ [K03414]
AKI40_2013: Chemotaxis response regulator containing a CheY-like receiver domain and a methylesterase domain [K03412; EC 3.1.1.61, 3.5.1.44]
AKI40_1586: chemotaxis protein [K03415]
cheR (AKI40_2012): Chemotaxis protein methyltransferase CheR [K00575; EC 2.1.1.80]
fliG (AKI40_1949): Flagellar motor switch protein FliG [K02410]
fliM (AKI40_1943): Flagellar motor switch protein FliM [K02416]
fliN (AKI40_1942): Flagellar motor switch protein FliN [K02417]
motA (AKI40_2006): Flagellar motor protein MotA [K02556]
motB (AKI40_2007): Motility protein B [K02557]
